Malonyl-CoA biosynthesis in Kriegella aquimaris

Class: Lipid metabolism. Proteins placed by automatic annotation (unreviewed entries).

Sub-pathway: malonyl-CoA from acetyl-CoA
Step 1 of 1: biotin carboxylase (EC 6.3.4.14). Genes: SAMN04488514_10262 (A0A1G9LGV4)
  N(6)-biotinyl-L-lysyl-[protein] + hydrogencarbonate + ATP = N(6)-carboxybiotinyl-L-lysyl-[protein] + ADP + phosphate + H(+) [RHEA:13501]
Step 1 of 1: acetyl-CoA carboxytransferase (EC 2.1.3.15). Genes: accD (SAMN04488514_10442, A0A1G9PK19), accA (SAMN04488514_107215, A0A1G9SBU6)
  N(6)-carboxybiotinyl-L-lysyl-[protein] + acetyl-CoA = N(6)-biotinyl-L-lysyl-[protein] + malonyl-CoA [RHEA:54728]
